Organism: Mesorhizobium prunaredense. Proteins placed by automatic annotation (unreviewed entries).

Sub-pathway: L-leucine from 3-methyl-2-oxobutanoate
Step 1 of 4: 2-isopropylmalate synthase (EC 2.3.3.13). Genes: leuA (BQ8794_30290, A0A1R3VEL4)
  3-methyl-2-oxobutanoate + acetyl-CoA + H2O = (2S)-2-isopropylmalate + CoA + H(+) [RHEA:21524]
Step 2 of 4: 3-isopropylmalate dehydratase (EC 4.2.1.33). Genes: leuC (BQ8794_40289, A0A1R3VCN6), leuD (BQ8794_40369, A0A1R3VCX1)
  (2R,3S)-3-isopropylmalate = (2S)-2-isopropylmalate [RHEA:32287]
Step 3 of 4: 3-isopropylmalate dehydrogenase (EC 1.1.1.85). Genes: leuB (BQ8794_40353, A0A1R3VH65)
  (2R,3S)-3-isopropylmalate + NAD(+) = 4-methyl-2-oxopentanoate + CO2 + NADH [RHEA:32271]
Step 4 of 4: branched-chain-amino-acid transaminase (EC 2.6.1.42). Genes: BQ8794_60228 (A0A1R3VG57)
  L-leucine + 2-oxoglutarate = 4-methyl-2-oxopentanoate + L-glutamate [RHEA:18321]
  L-valine + 2-oxoglutarate = 3-methyl-2-oxobutanoate + L-glutamate [RHEA:24813]
  L-isoleucine + 2-oxoglutarate = (S)-3-methyl-2-oxopentanoate + L-glutamate [RHEA:24801]
Step 4 of 4: branched-chain-amino-acid transaminase (EC 2.6.1.42). Genes: ilvE (BQ8794_30152, A0A1R3V9W5)
  L-isoleucine + 2-oxoglutarate = (S)-3-methyl-2-oxopentanoate + L-glutamate [RHEA:24801]
  L-valine + 2-oxoglutarate = 3-methyl-2-oxobutanoate + L-glutamate [RHEA:24813]
  L-leucine + 2-oxoglutarate = 4-methyl-2-oxopentanoate + L-glutamate [RHEA:18321]

Pathway: L-leucine biosynthesis (amino-acid biosynthesis) in Mesorhizobium prunaredense.
